A KEGG organism pathway
Organism: Allostella vacuolata (Prokaryotes > Bacteria > Alphaproteobacteria > Allostella)
Derived from the reference map by orthology, which does not show that the pathway is active here.

Reactions
L-Tyrosine <=> 3-(4-Hydroxyphenyl)pyruvate. L-Tyrosine + 2-Oxoglutarate <=> 3-(4-Hydroxyphenyl)pyruvate + L-Glutamate (R00734, EC 2.6.1.1, 2.6.1.9). Catalysed by aspartate aminotransferase: aatA (STVA_45820), STVA_30000, STVA_03610; histidinol-phosphate aminotransferase: hisC (STVA_01980).
Prephenate => 3-(4-Hydroxyphenyl)pyruvate. Prephenate + NAD+ <=> 3-(4-Hydroxyphenyl)pyruvate + CO2 + NADH + H+ (R01728, EC 1.3.1.12). Catalysed by cyclohexadieny/prephenate dehydrogenase: STVA_01960, STVA_01970.

Compounds on the reference map, across all species
L-Tyrosine; L-Proline; Prephenate; 3-(4-Hydroxyphenyl)pyruvate; Coumermycin A1; Novobiocin; Clorobiocin; 3-Dimethylallyl-4-hydroxyphenylpyruvate; 3-Dimethylallyl-4-hydroxymandelic acid; 3-Dimethylallyl-4-hydroxybenzoate; 3-Dimethylallyl-4-hydroxybenzaldehyde; 3-Dimethylallyl-beta-hydroxy-L-tyrosyl-[pcp]; L-Tyrosyl-[pcp]; beta-Hydroxy-L-tyrosyl-[pcp]; beta-Keto-L-tyrosyl-[pcp]; 2-Hydroxy-beta-keto-L-tyrosyl-[pcp]; 3-Amino-4,7-dihydroxycoumarin; 3-Amino-4,7-dihydroxy-8-chlorocoumarin; L-Prolyl-[pcp]; Chlorobiocic acid; Novclobiocin 105; Novclobiocin 104; Novobiocic acid; Demethyldecarbamoylnovobiocin; Decarbamoylnovobiocin; 3-Methylpyrrole-2,4-dicarboxylic acid; Coumermic acid; Coumermycin D; dTDP-5-dimethyl-L-lyxose; Pyrrole-2-carbonyl-[pcp]; 8-Demethylnovobiocic acid; 5-[[(4,7-Dihydroxy-2-oxo-2H-1-benzopyran-3-yl)amino]carbonyl]-4-methyl-1H-pyrrole-3-carboxylate

The pathway described above: Novobiocin biosynthesis - Allostella vacuolata
KEGG pathway svc00401
Class: Metabolism > Biosynthesis of other secondary metabolites

Drugs
Coumermycin (USAN)

Related pathways
Arginine and proline metabolism; Phenylalanine, tyrosine and tryptophan biosynthesis; Polyketide sugar unit biosynthesis
